D-ribose degradation in Planotetraspora mira

Class: Carbohydrate metabolism. Proteins placed by automatic annotation (unreviewed entries).

Sub-pathway: D-ribose 5-phosphate from beta-D-ribopyranose
Step 2 of 2: ribokinase (EC 2.7.1.15). Genes: rbsK_2 (Pmi06nite_56720, A0A8J3TSG7)
  D-ribose + ATP = D-ribose 5-phosphate + ADP + H(+) [RHEA:13697]
